Pathway: Cyanoamino acid metabolism - Candidatus Uabimicrobium helgolandensis
KEGG pathway uhl00460
Organism: Candidatus Uabimicrobium helgolandensis (Prokaryotes > Bacteria > Planctomycetota > Uabimicrobium)
The steps and any description are KEGG's general ones. This genome's genes are matched to them by orthology.
Class: Metabolism > Metabolism of other amino acids

Reactions
- L-Asparagine => L-Aspartate. L-Asparagine + H2O <=> L-Aspartate + Ammonia (R00485, EC 3.5.1.1). Catalysed by L-asparaginase: ansA (UABHE_000199).
- 3-Cyano-L-alanine => gamma-Glutamyl-beta-cyanoalanine. 3-Cyano-L-alanine + L-Glutamate <=> gamma-Glutamyl-beta-cyanoalanine + H2O (R03970, EC 2.3.2.2). Catalysed by gamma-glutamyltranspeptidase / glutathione hydrolase: ggt (UABHE_000812).
- 3-Aminopropiononitrile => gamma-Glutamyl-beta-aminopropiononitrile. 3-Aminopropiononitrile + L-Glutamate <=> gamma-Glutamyl-beta-aminopropiononitrile + H2O (R03971, EC 2.3.2.2). Catalysed by gamma-glutamyltranspeptidase / glutathione hydrolase: ggt.
- Dhurrin => (S)-4-Hydroxymandelonitrile. Dhurrin + H2O <=> (S)-4-Hydroxymandelonitrile + beta-D-Glucose (R10035, EC 3.2.1.21). Catalysed by beta-glucosidase: UABHE_004743.
- Glycine <=> L-Serine. 5,10-Methylenetetrahydrofolate + Glycine + H2O <=> Tetrahydrofolate + L-Serine (R00945, EC 2.1.2.1). Catalysed by glycine hydroxymethyltransferase: glyA (UABHE_005186).
- Prunasin => Mandelonitrile. Prunasin + H2O <=> Mandelonitrile + D-Glucose (R02558, EC 3.2.1.21). Catalysed by beta-glucosidase: UABHE_004743.
- Amygdalin => Prunasin. Prunasin + D-Glucose <=> Amygdalin + H2O (R02985, EC 3.2.1.21). Catalysed by beta-glucosidase: UABHE_004743.
- Lotaustralin => (2R)-2-Hydroxy-2-methylbutanenitrile. Lotaustralin + H2O <=> (2R)-2-Hydroxy-2-methylbutanenitrile + beta-D-Glucose (R10039, EC 3.2.1.21). Catalysed by beta-glucosidase: UABHE_004743.
- Linamarin => Acetone cyanohydrin. Linamarin + H2O <=> Acetone cyanohydrin + beta-D-Glucose (R10040, EC 3.2.1.21). Catalysed by beta-glucosidase: UABHE_004743.
